Spermidine biosynthesis in Pseudonocardia asaccharolytica DSM 44247 = NBRC 16224

Class: Amine and polyamine biosynthesis. Proteins placed by automatic annotation (unreviewed entries).

Sub-pathway: spermidine from putrescine
Step 1 of 1: spermidine synthase (EC 2.5.1.16). Genes: speE (PA7_05660, A0A511CVY4)
  S-adenosyl 3-(methylsulfanyl)propylamine + putrescine = S-methyl-5'-thioadenosine + spermidine + H(+) [RHEA:12721]
